Protein biosynthesis > translation initiation > Pre-Initiation Complex (PIC) module > eIF3 mRNA-to-PIC binding complex > component eIF3h
Brassica napus, MapMan bin assignment (PLAZA 5.0)

Identifier: 17.4.1.3.8
Parent bin: Protein biosynthesis > translation initiation > Pre-Initiation Complex (PIC) module > eIF3 mRNA-to-PIC binding complex

Genes assigned to this bin (6):
A06p07620, A08p33760, A09p64720, C05p09210, C08p13990, C08p48480
